External stimuli response > pathogen > defense mechanisms > defense enzyme activities > defensin activities
Solanum tuberosum, MapMan bin assignment (Mercator4 v7, UniTato)

Identifier: 26.11.3.3.3
Parent bin: External stimuli response > pathogen > defense mechanisms > defense enzyme activities
Child terms with annotated genes: External stimuli response > pathogen > defense mechanisms > defense enzyme activities > defensin activities > defensin *(PDF1) (13); External stimuli response > pathogen > defense mechanisms > defense enzyme activities > defensin activities > defensin *(PDF2) (16); External stimuli response > pathogen > defense mechanisms > defense enzyme activities > defensin activities > defensin *(PDF3) (5)

External stimuli response > pathogen > defense mechanisms > defense enzyme activities > defensin activities > defensin *(PDF1) (13):
Sotub01g008870, Sotub07g008930, Soltu.DM.07G004930, Sotub07g008960, Sotub07g008950, Sotub01g008860, Soltu.DM.07G004900, Soltu.DM.07G004870, PGSC0003DMG400008516, Soltu.DM.07G004890, Soltu.DM.07G004940, Sotub07g007020, Sotub07g008940

External stimuli response > pathogen > defense mechanisms > defense enzyme activities > defensin activities > defensin *(PDF2) (16):
- LOC102604117 (defensin-like protein)
- PGSC0003DMG400015133
- Soltu.DM.01G000020
- Soltu.DM.04G004240
- Soltu.DM.04G006130
- Soltu.DM.07G003080
- Soltu.DM.07G003100
- Soltu.DM.07G003110
- Soltu.DM.07G003120
- Soltu.DM.11G013160
- Sotub04g027450
- Sotub04g027500
- Sotub07g007020
- Sotub07g007120
- Sotub11g005170
- Sotub11g023350

External stimuli response > pathogen > defense mechanisms > defense enzyme activities > defensin activities > defensin *(PDF3) (5):
- Soltu.DM.07G001950
- Soltu.DM.07G001940
- Sotub01g013840
- Soltu.DM.05G000900
- Soltu.DM.10G018040
